Organism: Allium sativum
Source: MapMan bin assignment (PLAZA 5.0)

Genes assigned to this bin (12):
Asa0G02357, Asa0G02563, Asa0G02564, Asa0G03358, Asa2G02615, Asa3G04261, Asa5G02639, Asa6G03963, Asa6G06069, Asa6G06122, Asa7G00412, Asa8G01832

MapMan bin: Protein modification > phosphorylation > TKL protein kinase superfamily > LRR-VIII protein kinase families > protein kinase (LRR-VIII-2)
Identifier: 18.4.1.8.2
Parent bin: Protein modification > phosphorylation > TKL protein kinase superfamily > LRR-VIII protein kinase families
